Transport, Outer Membrane in Hydrocarboniphaga effusa AP103
Subsystem of EMBL GEMs Hydrocarboniphaga effusa AP103, a genome-scale metabolic model of Hydrocarboniphaga effusa AP103. It holds 22 reactions and 12 genes.
The model file names no subsystems; reactions are grouped by the subsystem or pathway that their identifiers have in BiGG, VMH, KEGG or MetaCyc, so a group may be only a fragment of its pathway.

1. 1,4-alpha-D-glucan transport via diffusion (extracellular to periplasm) irreversible (14GLUCANtexi), EC 2.4.1.161
   1,4-alpha-D-glucan [extracellular space] → 1,4-alpha-D-glucan [periplasm]

2. 3,4DHBZt2 (3_4DHBZt2)
   3,4-Dihydroxybenzoate [extracellular space] ⇌ 3,4-Dihydroxybenzoate [periplasm]

3. 4-Hydroxybenzoate transport (extracellular) (4HBZtex)
   4-Hydroxybenzoate [extracellular space] ⇌ 4-Hydroxybenzoate [periplasm]
   Genes: WP_007186414.1

4. Arsenate transporter (extracellular to periplasm) (ASO4tex)
   Arsenate [extracellular space] ⇌ Arsenate [periplasm]
   Genes: WP_007186414.1

5. Benzoate transport via diffusion (extracellular to periplasm) (BZtex)
   Benzoate [extracellular space] ⇌ Benzoate [periplasm]
   Genes: WP_007186414.1

6. CHOLS LPAREN ex RPAREN (CHOLS_ex)
   Choline sulfate [extracellular space] ⇌ Choline sulfate [periplasm]
   Genes: WP_007183507.1

7. Cromate transport via diffusion (extracellular to periplasm) (CRO4tex)
   Chromate [extracellular space] ⇌ Chromate [periplasm]
   Genes: WP_007186414.1

8. Fe-enterobactin transport via ton system (extracellular) (FEENTERtonex)
   Fe-enterobactin [extracellular space] + H+ [periplasm] → H+ [cytosol] + Fe-enterobactin [periplasm]
   Genes: WP_007183410.1 and WP_007185747.1 and WP_007186915.1 and WP_085943111.1

9. Guanine transport via diffusion (extracellular to periplasm) (GUAtex)
   Guanine [extracellular space] ⇌ Guanine [periplasm]
   Genes: WP_007186414.1

10. 4-hydroxyphenylacetate transport via diffusion (extracellular to periplasm) (HPAtex)
   4-Hydroxyphenylacetate [extracellular space] ⇌ 4-Hydroxyphenylacetate [periplasm]
   Genes: WP_007183614.1

11. Isobutyrate transport via diffusion (extracellular to periplasm) (IBTtex)
   Isobutyrate [extracellular space] ⇌ Isobutyrate [periplasm]
   Genes: WP_007186414.1

12. KDO(2)-lipid IV A transport via vector (periplasm to extracellular) (K2L4Atex)
   KDO(2)-lipid IV(A) [periplasm] → KDO(2)-lipid IV(A) [extracellular space]

13. Xylt1 (M_Xylt1)
   M-Xylene [extracellular space] ⇌ M-Xylene [periplasm]

14. Oxalate:Formate antiporter (extracellular to periplasm) (OXFOtex)
   Oxalate [extracellular space] ⇌ Oxalate [periplasm]
   Genes: WP_007186414.1

15. P Xylt1 (P_Xylt1)
   P-methyltoluene [extracellular space] ⇌ P-methyltoluene [periplasm]

16. Salmochelin S4 Fe III transport via ton system extracellular (SALCHS4FEtonex)
   H+ [periplasm] + Salmochelin-S4-Fe-III [extracellular space] → H+ [cytosol] + Salmochelin-S4-Fe-III [periplasm]
   Genes: (WP_007183410.1 and WP_007184330.1 and WP_007186915.1 and WP_085943111.1) or (WP_007183410.1 and WP_007185747.1 and WP_007186915.1 and WP_085943111.1)

17. Toluene  outer membrane porin transport (TOLtex)
   Toluene [extracellular space] ⇌ Toluene [periplasm]
   Genes: WP_007186414.1

18. Vanillate transport via diffusion  extracellular to periplasm (VANLTtex)
   Vanillate [extracellular space] ⇌ Vanillate [periplasm]

19. Novobiocin transport via diffusion (extracellular to periplasm) (NOVBCNtex)
   Novobiocin [extracellular space] ⇌ Novobiocin [periplasm]
   Genes: none (spontaneous)

20. Novobiocin transport via TolC system (NOVBCNtpp)
   H+ [periplasm] + Novobiocin [periplasm] → H+ [cytosol] + Novobiocin [extracellular space]
   Genes: (WP_007183429.1 and WP_007183430.1 and WP_007185473.1) or (WP_007183430.1 and WP_007185163.1 and WP_007185473.1)

21. Rifampin transport via diffusion (extracellular to periplasm) (RFAMPtex)
   Rifampin [extracellular space] ⇌ Rifampin [periplasm]
   Genes: none (spontaneous)

22. Rifampin transport via TolC system (RFAMPtpp)
   H+ [periplasm] + Rifampin [periplasm] → H+ [cytosol] + Rifampin [extracellular space]
   Genes: (WP_007183429.1 and WP_007183430.1 and WP_007185473.1) or (WP_007183430.1 and WP_007185163.1 and WP_007185473.1)

Genes: WP_007186414.1, WP_007183507.1, WP_007183410.1, WP_007185747.1, WP_007186915.1, WP_085943111.1, WP_007183614.1, WP_007183429.1, WP_007183430.1, WP_007185473.1, WP_007185163.1, WP_007184330.1